Enzyme classification > EC_2 transferases > EC_2 > 3 acyltransferase
Cyanidioschyzon merolae, MapMan bin assignment (Mercator4 X4, Ensembl Plants 39)

Identifier: 50.2.3
Parent bin: Enzyme classification > EC_2 transferases

Genes assigned to this bin (8):
- CMT358C
- CYME_CME087C (probable acetyl-CoA C-acetyltransferase)
- CYME_CMI273C (dihydrolipoamide S-acetyltransferase, precursor)
- CYME_CML218C (similar to N-terminal acetyltransferase complex ARD1 subunit)
- CYME_CML225C (probable 8-amino-7-oxononanoate synthase)
- CYME_CMN017C (dihydrolipoamide S-acetyltransferase)
- CYME_CMO208C (2-isopropylmalate synthase)
- lipB (lipoate-protein ligase B)
